Organism: Formosa agariphila KMM 3901. Proteins placed by automatic annotation (unreviewed entries).

Member: 3-deoxy-8-phosphooctulonate synthase (EC 2.5.1.55). Genes: BN863_25280 (T2KNB3)
  D-arabinose 5-phosphate + phosphoenolpyruvate + H2O = 3-deoxy-alpha-D-manno-2-octulosonate-8-phosphate + phosphate [RHEA:14053]

Pathway: lipopolysaccharide biosynthesis (bacterial outer membrane biogenesis) in Formosa agariphila KMM 3901.
